Streptomycin biosynthesis in Schizophyllum commune (strain H4-8 / FGSC 9210)
Subsystem of Path2Models BMID000000140610, a genome-scale metabolic model of Schizophyllum commune (strain H4-8 / FGSC 9210). It holds 4 reactions and 6 genes.
The model assigns no subsystems; reactions are grouped by the KEGG pathway of their KEGG reaction, so a group may be only a fragment of its pathway. Arrows are two-way because the pipeline did not curate directions.

reaction | equation | compartment | EC | gene rule | PMID
1D-myo-inositol-3-phosphate lyase (isomerizing) | beta-D-glucose 6-phosphate(2-) ⇌ 1D-myo-inositol 3-phosphate(2-) | intracellular | 5.5.1.4 | SCHCODRAFT_02630765 | -
1D-myo-Inositol 3-phosphate phosphohydrolase | H2O + 1D-myo-inositol 3-phosphate(2-) ⇌ myo-inositol + phosphate | intracellular | 3.1.3.25 | SCHCODRAFT_02697390 | -
ATP:D-glucose 6-phosphotransferase | H(+) + beta-D-glucose 6-phosphate(2-) + ADP ⇌ ATP + D-glucopyranose | intracellular | 2.7.1.1, 2.7.1.2 | SCHCODRAFT_02624360 or SCHCODRAFT_02616310 | -
alpha-D-Glucose 1-phosphate 1,6-phosphomutase | beta-D-glucose 6-phosphate(2-) ⇌ alpha-D-glucose 1-phosphate(2-) | intracellular | 5.4.2.2, 5.4.2.5 | SCHCODRAFT_01186967 or SCHCODRAFT_076183 | -

Genes: SCHCODRAFT_02630765, SCHCODRAFT_02697390, SCHCODRAFT_02624360, SCHCODRAFT_02616310, SCHCODRAFT_01186967, SCHCODRAFT_076183